Glyoxylate cycle in Vreelandella glaciei

Class: Carbohydrate metabolism. Proteins placed by automatic annotation (unreviewed entries).

Sub-pathway: (S)-malate from isocitrate
Step 2 of 2: malate synthase (EC 2.3.3.9). Genes: glcB (HZS80_02370, A0A7Z0LQ95)
  glyoxylate + acetyl-CoA + H2O = (S)-malate + CoA + H(+) [RHEA:18181]
